# Photosynthesis > photorespiration > glycine decarboxylase complex > aminomethyltransferase component T-protein

Organism: Solanum lycopersicum
Source: MapMan bin assignment (PLAZA 5.0)

Genes assigned to this bin (1):
- LOC101249137 (aminomethyltransferase, mitochondrial)

Identifier: 1.3.4.2
Parent bin: Photosynthesis > photorespiration > glycine decarboxylase complex
